Organism: Alistipes putredinis DSM 17216. Proteins placed by automatic annotation (unreviewed entries).

Sub-pathway: FAD from FMN
Step 1 of 1: FAD synthase (EC 2.7.7.2); riboflavin kinase (EC 2.7.1.26). Genes: ALIPUT_01969 (B0MXV7)
  FMN + ATP + H(+) = FAD + diphosphate [RHEA:17237]
  riboflavin + ATP = FMN + ADP + H(+) [RHEA:14357]

Pathway: FAD biosynthesis (cofactor biosynthesis) in Alistipes putredinis DSM 17216.
